Organism: Hyaloscypha hepaticicola. Proteins placed by automatic annotation (unreviewed entries).

Sub-pathway: (S)-3-hydroxy-3-methylglutaryl-CoA from 3-isovaleryl-CoA
Step 2 of 3: methylcrotonoyl-CoA carboxylase (EC 6.4.1.4). Genes: NA56DRAFT_636625 (A0A2J6PK30)
  3-methylbut-2-enoyl-CoA + hydrogencarbonate + ATP = 3-methyl-(2E)-glutaconyl-CoA + ADP + phosphate + H(+) [RHEA:13589]

Not placed at a step:
Member: propionyl-CoA carboxylase (EC 6.4.1.3). Genes: NA56DRAFT_606795 (A0A2J6PSS6)
  butanoyl-CoA + hydrogencarbonate + ATP = (2S)-ethylmalonyl-CoA + ADP + phosphate + H(+) [RHEA:59520]
  propanoyl-CoA + hydrogencarbonate + ATP = (S)-methylmalonyl-CoA + ADP + phosphate + H(+) [RHEA:23720]

Pathway: L-leucine degradation (amino-acid degradation) in Hyaloscypha hepaticicola.
